# Lysine degradation - Lignipirellula cremea
KEGG pathway lcre00310
Organism: Lignipirellula cremea (Prokaryotes > Bacteria > Planctomycetota > Lignipirellula)
Genes are placed on KEGG's reference pathway by orthology. The organism may not use every step.
Class: Metabolism > Amino acid metabolism

Reactions
  5-Oxopentanoate <=> Glutarate. 5-Oxopentanoate + NAD+ + H2O <=> Glutarate + NADH + H+ (R02401, EC 1.2.1.20). Catalysed by succinate-semialdehyde dehydrogenase / glutarate-semialdehyde dehydrogenase: gabD_1 (Pla8534_09360).
  (S)-2-Hydroxyglutarate => 2-Oxoglutarate. (S)-2-Hydroxyglutarate + Quinone <=> 2-Oxoglutarate + Hydroquinone (R12217, EC 1.1.5.13). Catalysed by (S)-2-hydroxyglutarate dehydrogenase: lhgO (Pla8534_16960).
  Crotonoyl-CoA => (S)-3-Hydroxybutanoyl-CoA. (S)-3-Hydroxybutanoyl-CoA <=> Crotonoyl-CoA + H2O (R03026, EC 4.2.1.17). Catalysed by 3-hydroxyacyl-CoA dehydrogenase / enoyl-CoA hydratase / 3-hydroxybutyryl-CoA epimerase / enoyl-CoA isomerase: fadB (Pla8534_61580).
  (S)-3-Hydroxybutanoyl-CoA <=> Acetoacetyl-CoA. (S)-3-Hydroxybutanoyl-CoA + NAD+ <=> Acetoacetyl-CoA + NADH + H+ (R01975, EC 1.1.1.35). Catalysed by 3-hydroxyacyl-CoA dehydrogenase / enoyl-CoA hydratase / 3-hydroxybutyryl-CoA epimerase / enoyl-CoA isomerase: fadB.
  Acetoacetyl-CoA => Acetyl-CoA. 2 Acetyl-CoA <=> CoA + Acetoacetyl-CoA (R00238, EC 2.3.1.9). Catalysed by acetyl-CoA C-acetyltransferase: thlA (Pla8534_10010).
  L-2-Aminoadipate 6-semialdehyde <=> L-2-Aminoadipate (R13037). Catalysed by L-aminoadipate-semialdehyde dehydrogenase: gabD_2 (Pla8534_29160).
  [Dihydrolipoyllysine-residue succinyltransferase] S-glutaryldihydrolipoyllysine => Glutaryl-CoA. Glutaryl-CoA + Enzyme N6-(dihydrolipoyl)lysine <=> CoA + [Dihydrolipoyllysine-residue succinyltransferase] S-glutaryldihydrolipoyllysine (R02571, EC 2.3.1.61). Catalysed by 2-oxoglutarate dehydrogenase E2 component (dihydrolipoamide succinyltransferase): sucB (Pla8534_38920).
  Enzyme N6-(dihydrolipoyl)lysine => Enzyme N6-(lipoyl)lysine. Enzyme N6-(dihydrolipoyl)lysine + NAD+ <=> Enzyme N6-(lipoyl)lysine + NADH + H+ (R07618, EC 1.8.1.4). Catalysed by dihydrolipoyl dehydrogenase: lpdA (Pla8534_12790).
  4-Trimethylammoniobutanal => 4-Trimethylammoniobutanoate. 4-Trimethylammoniobutanal + NAD+ + H2O <=> 4-Trimethylammoniobutanoate + NADH + H+ (R03283, EC 1.2.1.3). Catalysed by aldehyde dehydrogenase (NAD+): betB (Pla8534_29270).
